# RNA processing > pre-mRNA splicing > U2-type-intron-specific major spliceosome > U1 small nuclear ribonucleoprotein particle (snRNP) > accessory protein activities > pre-mRNA-processing protein (PRP40A/B)

Organism: Vanilla planifolia
Source: MapMan bin assignment (PLAZA 5.0)

Genes assigned to this bin (2):
- HPP92_002487
- HPP92_012932

Identifier: 16.2.1.1.5.4
Parent bin: RNA processing > pre-mRNA splicing > U2-type-intron-specific major spliceosome > U1 small nuclear ribonucleoprotein particle (snRNP) > accessory protein activities
